Complex: Predicted complex PON1-PON3
Organism: Homo sapiens
Complex Portal accession: CPX-12297

Components:
PON1 (Serum paraoxonase/arylesterase 1, UniProt P27169)
PON3 (Serum paraoxonase/lactonase 3, UniProt Q15166)

hu.MAP: huMAP3_04439.1
Evidence: machine learning method evidence used in automatic assertion (ECO:0008004)